Campylobacter jejuni FORC_046

Carbohydrate-active enzymes of this genome, by CAZy family (locus or protein name [GenBank protein]).
Taxonomy ID: 197
Lineage: cellular organisms; Bacteria; Pseudomonadati; Campylobacterota; Epsilonproteobacteria; Campylobacterales; Campylobacteraceae; Campylobacter
Glycoside Hydrolases (GH) in 4 proteins; GlycosylTransferases (GT) in 27 proteins; Carbohydrate Esterases (CE) in 1 proteins; Carbohydrate-Binding Modules (CBM) in 1 proteins

GH23 (1): FORC46_0809 [ASI87368.1]
GH23+CBM50 (1): FORC46_0618 [ASI87179.1]
GHnc (2): FORC46_1462 [ASI88017.1]; FORC46_p0066 [ASI88282.1]
GT2 (8): FORC46_1097 [ASI87653.1]; FORC46_1383 [ASI87939.1]; FORC46_1359 [ASI87915.1]; FORC46_1362 [ASI87918.1]; FORC46_1105 [ASI87661.1]; FORC46_1088 [ASI87644.1]; FORC46_1096 (fragment) [ASI87652.1]; FORC46_1099 [ASI87655.1]
GT2+GT2 (1): FORC46_1095 (fragment) [ASI87651.1]
GT4 (3): FORC46_1089 [ASI87645.1]; FORC46_1087 [ASI87643.1]; FORC46_1085 [ASI87641.1]
GT9 (2): FORC46_1093 [ASI87649.1]; FORC46_1106 [ASI87662.1]
GT19 (1): FORC46_0282 [ASI86845.1]
GT28 (1): FORC46_0999 [ASI87555.1]
GT30 (1): FORC46_0675 [ASI87235.1]
GT42 (2): FORC46_1100 [ASI87656.1]; FORC46_1377 [ASI87933.1]
GT51 (1): FORC46_0485 [ASI87047.1]
GT66 (1): FORC46_1086 [ASI87642.1]
GT82 (1): FORC46_1098 [ASI87654.1]
GT107+GT107 (1): FORC46_1350 [ASI87906.1]
GT119 (2): FORC46_1239 [ASI87795.1]; FORC46_0998 [ASI87554.1]
GTnc (2): FORC46_1364 [ASI87920.1]; FORC46_1269 [ASI87825.1]
CE11 (1): FORC46_0136 [ASI86702.1]